AGORA2 Enterococcus faecalis PC1 1: Glycerophospholipid metabolism (part 2 of 2)
Organism: Enterococcus faecalis PC1 1
176 reactions and 61 genes.

reaction | equation | compartment | EC | gene rule | PMID
G3PATI14: isotetradecanoyl-glycerol-3-phosphate O-acyltransferase | Glycerol 3-phosphate + H+ + fa1coa,Iso-C14:0 CoA Isotetradecanoyl-CoA → 1-isotetradecanoyl-sn-glycerol 3-phosphate (12-methyl-tridecanoyl, iso-C14) + CoA | cytosol | 2.3.1.15 | WP_002391813.1 or (CUI_RS09130 and CUI_RS16455) | -
ACOAAGPATI14: isotetradecanoyl-1-acylglycerol-3-phosphate O-acyltransferase | 1-isotetradecanoyl-sn-glycerol 3-phosphate (12-methyl-tridecanoyl, iso-C14) + fa1coa,Iso-C14:0 CoA Isotetradecanoyl-CoA → CoA + H+ + 1,2-diisotetradecanoyl-sn-glycerol 3-phosphate (12-methyl-tridecanoyl, iso-C14) | cytosol | 2.3.1.51 | CUI_RS10010 or WP_002356461.1 | -
DASYNI14: isotetradecanoyl-phosphatidate cytidylyltransferase | CTP + H+ + 1,2-diisotetradecanoyl-sn-glycerol 3-phosphate (12-methyl-tridecanoyl, iso-C14) → CDP-1,2-diisotetradecanoylglycerol (12-methyl-tridecanoyl, iso-C14) + Diphosphate | cytosol | 2.7.7.41 | WP_002359680.1 or CUI_RS03430 | -
PGSAI14: isotetradecanoyl-CDPdiacylglycerolsn-glycerol-3-phosphate 3-phosphatidyltransferase | CDP-1,2-diisotetradecanoylglycerol (12-methyl-tridecanoyl, iso-C14) + Glycerol 3-phosphate → CMP + H+ + Phosphatidylglycerophosphate (12-methyltridecanoyl, iso-C14) | cytosol | 2.7.8.5 | CUI_RS07790 or WP_002365382.1 | -
PGPPI14: isotetradecanoyl-Phosphatidylglycerophosphate phosphohydrolase | H2O + Phosphatidylglycerophosphate (12-methyltridecanoyl, iso-C14) → Phosphatidylglycerol (12-methyltridecanoyl, iso-C14) + phosphate | cytosol | 3.1.3.27 | WP_002355457.1 | -
G3PATI15: isopentadecanoyl-glycerol-3-phosphate O-acyltransferase | Glycerol 3-phosphate + H+ + fa3coa,Iso-C15:0 CoA Isopentadecanoyl-CoA → 1-isopentadecanoyl-sn-glycerol 3-phosphate (13-methyl-tetradecanoyl, iso-C15) + CoA | cytosol | 2.3.1.15 | WP_002391813.1 or (CUI_RS09130 and CUI_RS16455) | -
ACOAAGPATI15: isopentadecanoyl-1-acylglycerol-3-phosphate O-acyltransferase | 1-isopentadecanoyl-sn-glycerol 3-phosphate (13-methyl-tetradecanoyl, iso-C15) + fa3coa,Iso-C15:0 CoA Isopentadecanoyl-CoA → CoA + H+ + 1,2-diisopentadecanoyl-sn-glycerol 3-phosphate (13-methyl-tetradecanoyl, iso-C15) | cytosol | 2.3.1.51 | CUI_RS10010 or WP_002356461.1 | -
DASYNI15: isopentadecanoyl-phosphatidate cytidylyltransferase | CTP + H+ + 1,2-diisopentadecanoyl-sn-glycerol 3-phosphate (13-methyl-tetradecanoyl, iso-C15) → CDP-1,2-diisopentadecanoylglycerol (13-methyl-tetradecanoyl, iso-C15) + Diphosphate | cytosol | 2.7.7.41 | WP_002359680.1 or CUI_RS03430 | -
PGSAI15: isopentadecanoyl-CDPdiacylglycerolsn-glycerol-3-phosphate 3-phosphatidyltransferase | CDP-1,2-diisopentadecanoylglycerol (13-methyl-tetradecanoyl, iso-C15) + Glycerol 3-phosphate → CMP + H+ + Phosphatidylglycerophosphate (13-methyltetradecanoyl, iso-C15) | cytosol | 2.7.8.5 | WP_002365382.1 or CUI_RS07790 | -
PGPPI15: isopentadecanoyl-Phosphatidylglycerophosphate phosphohydrolase | H2O + Phosphatidylglycerophosphate (13-methyltetradecanoyl, iso-C15) → Phosphatidylglycerol (13-methyltetradecanoyl, iso-C15) + phosphate | cytosol | 3.1.3.27 | WP_002355457.1 | -
G3PATI16: isohexadecanoyl-glycerol-3-phosphate O-acyltransferase | Glycerol 3-phosphate + H+ + fa6coa,Iso-C16:0 CoA Isohexadecanoyl-CoA → 1-isohexadecanoyl-sn-glycerol 3-phosphate (14-methyl-pentadecanoyl, iso-C16) + CoA | cytosol | 2.3.1.15 | WP_002391813.1 or (CUI_RS09130 and CUI_RS16455) | -
ACOAAGPATI16: isohexadecanoyl-1-acylglycerol-3-phosphate O-acyltransferase | 1-isohexadecanoyl-sn-glycerol 3-phosphate (14-methyl-pentadecanoyl, iso-C16) + fa6coa,Iso-C16:0 CoA Isohexadecanoyl-CoA → CoA + H+ + 1,2-diisohexadecanoyl-sn-glycerol 3-phosphate (14-methyl-pentadecanoyl, iso-C16) | cytosol | 2.3.1.51 | CUI_RS10010 or WP_002356461.1 | -
DASYNI16: isohexadecanoyl-phosphatidate cytidylyltransferase | CTP + H+ + 1,2-diisohexadecanoyl-sn-glycerol 3-phosphate (14-methyl-pentadecanoyl, iso-C16) → CDP-1,2-diisohexadecanoylglycerol (14-methyl-pentadecanoyl, iso-C16) + Diphosphate | cytosol | 2.7.7.41 | CUI_RS03430 or WP_002359680.1 | -
PGSAI16: isohexadecanoyl-CDPdiacylglycerolsn-glycerol-3-phosphate 3-phosphatidyltransferase | CDP-1,2-diisohexadecanoylglycerol (14-methyl-pentadecanoyl, iso-C16) + Glycerol 3-phosphate → CMP + H+ + Phosphatidylglycerophosphate (14-methylpentadecanoyl, iso-C16) | cytosol | 2.7.8.5 | CUI_RS07790 or WP_002365382.1 | -
PGPPI16: isohexadecanoyl-Phosphatidylglycerophosphate phosphohydrolase | H2O + Phosphatidylglycerophosphate (14-methylpentadecanoyl, iso-C16) → Phosphatidylglycerol (14-methylpentadecanoyl, iso-C16) + phosphate | cytosol | 3.1.3.27 | WP_002355457.1 | -
G3PATI17: isoheptadecanoyl-glycerol-3-phosphate O-acyltransferase | Glycerol 3-phosphate + fa11coa, Iso-C17:0 CoA Isoheptadecanoyl-CoA → 1-isoheptadecanoyl-sn-glycerol 3-phosphate (15-methyl-hexadecanoyl, iso-C17) + CoA | cytosol | 2.3.1.15 | WP_002391813.1 or (CUI_RS09130 and CUI_RS16455) | -
ACOAAGPATI17: isoheptadecanoyl-1-acylglycerol-3-phosphate O-acyltransferase | 1-isoheptadecanoyl-sn-glycerol 3-phosphate (15-methyl-hexadecanoyl, iso-C17) + fa11coa, Iso-C17:0 CoA Isoheptadecanoyl-CoA → CoA + 1,2-diisoheptadecanoyl-sn-glycerol 3-phosphate (15-methyl-hexadecanoyl, iso-C17) | cytosol | 2.3.1.51 | CUI_RS10010 or WP_002356461.1 | -
DASYNI17: isoheptadecanoyl-phosphatidate cytidylyltransferase | CTP + H+ + 1,2-diisoheptadecanoyl-sn-glycerol 3-phosphate (15-methyl-hexadecanoyl, iso-C17) → CDP-1,2-diisoheptadecanoylglycerol (15-methyl-hexadecanoyl, iso-C17) + Diphosphate | cytosol | 2.7.7.41 | WP_002359680.1 or CUI_RS03430 | -
PGSAI17: isoheptadecanoyl-CDPdiacylglycerolsn-glycerol-3-phosphate 3-phosphatidyltransferase | CDP-1,2-diisoheptadecanoylglycerol (15-methyl-hexadecanoyl, iso-C17) + Glycerol 3-phosphate → CMP + H+ + Phosphatidylglycerophosphate (15-methyl-hexadecanoyl, iso-C17) | cytosol | 2.7.8.5 | CUI_RS07790 or WP_002365382.1 | -
PGPPI17: isoheptadecanoyl-Phosphatidylglycerophosphate phosphohydrolase | H2O + Phosphatidylglycerophosphate (15-methyl-hexadecanoyl, iso-C17) → Phosphatidylglycerol (15-methyl-hexadecanoyl, iso-C17) + phosphate | cytosol | 3.1.3.27 | WP_002355457.1 | -
PSSAI17: isoheptadecanoyl-CDPdiacylglycerol-serine O-phosphatidyltransferase | CDP-1,2-diisoheptadecanoylglycerol (15-methyl-hexadecanoyl, iso-C17) + L-serine → CMP + H+ + Phosphatidylserine (15-methyl-hexadecanoyl, iso-C17) | cytosol | 2.7.8.8 | - | -
PSDI17: isoheptadecanoyl-phosphatidylserine decarboxylase | H+ + Phosphatidylserine (15-methyl-hexadecanoyl, iso-C17) → CO2 + Phosphatidylethanolamine (15-methyl-hexadecanoyl, iso-C17) | cytosol | 4.1.1.65 | - | -
PAI17P: isoheptadecanoyl-phosphatidic acid phosphatase | H2O + 1,2-diisoheptadecanoyl-sn-glycerol 3-phosphate (15-methyl-hexadecanoyl, iso-C17) → 1,2-Diisoheptadecanoyl-sn-glycerol + phosphate | cytosol | 3.1.3.4 | - | -
IHDGK: isoheptadecanoyl-Diacylglycerol kinase | 1,2-Diisoheptadecanoyl-sn-glycerol + ATP → ADP + H+ + 1,2-diisoheptadecanoyl-sn-glycerol 3-phosphate (15-methyl-hexadecanoyl, iso-C17) | cytosol | 2.7.1.107 | WP_002372260.1 or WP_002355572.1 or WP_002391293.1 or WP_002391508.1 or CUI_RS12530 | -
G3PCT: glycerol-3-phosphate cytidylyltransferase | CTP + Glycerol 3-phosphate + H+ → CDPglycerol + Diphosphate | cytosol | 2.7.7.39 | WP_002356917.1 or CUI_RS09890 | -
G3PD1: Glycerol-3-Phosphate Dehydrogenase (NAD) | Glycerol 3-phosphate + NAD+ ⇌ Dihydroxyacetone phosphate + H+ + NADH | cytosol | 1.1.1.94 | CUI_RS05010 or CUI_RS05010 | -
ALKP: Alkaline Phosphatase | Dihydroxyacetone phosphate + H2O → glycerone + phosphate | cytosol | 3.1.3.1 | CUI_RS04210 or WP_002391247.1 or WP_002371818.1 or WP_002361977.1 | -
G3PD2: glycerol-3-phosphate dehydrogenase (NADP) | Glycerol 3-phosphate + NADP+ → Dihydroxyacetone phosphate + H+ + NADPH | cytosol | 1.1.1.94 | CUI_RS05010 or CUI_RS05010 | -
G3PO: glycerol 3 phosphate oxidase | Glycerol 3-phosphate + O2 → Dihydroxyacetone phosphate + Hydrogen peroxide | cytosol | 1.1.3.21 | CUI_RS06870 or WP_002370986.1 | -
ALAAH: N-Acyl-L-amino-acid amidohydrolase | N-Acyl-L-amino acid + H2O ⇌ R total + H+ + L-2-Amino acid | cytosol | - | WP_002365400.1 | -
APAT: apolipoprotein N acyl transferase | Acetyl-CoA + H2O + 2,3,4,5-Tetrahydrodipicolinate ⇌ N Acetyl L 2 amino 6 oxopimelate + CoA | cytosol | 2.3.1.- | 702448.3.929.peg | -
CTPF6PT: CTP:D-fructose-6-phosphate 1-phosphotransferase | CTP + D-Fructose 6-phosphate ⇌ CDP + D-Fructose 1,6-bisphosphate + H+ | cytosol | - | CUI_RS07725 | -
DAGK120: diacylglycerol kinase (n-C12:0) | 1,2-Diacyl-sn-glycerol (didodecanoyl, n-C12:0) + ATP → ADP + H+ + 1,2-didodecanoyl-sn-glycerol 3-phosphate | cytosol | 2.7.1.107 | WP_002372260.1 or WP_002355572.1 or WP_002391293.1 or CUI_RS12530 or WP_002391508.1 | -
DAGK140: diacylglycerol kinase (n-C14:0) | 1,2-Diacyl-sn-glycerol (ditetradecanoyl, n-C14:0) + ATP → ADP + H+ + 1,2-ditetradecanoyl-sn-glycerol 3-phosphate | cytosol | 2.7.1.107 | WP_002391293.1 or CUI_RS12530 or WP_002391508.1 or WP_002372260.1 or WP_002355572.1 | -
DAGK141: diacylglycerol kinase (n-C14:1) | 1,2-Diacyl-sn-glycerol (ditetradec-7-enoyl, n-C14:1) + ATP → ADP + H+ + 1,2-ditetradec-7-enoyl-sn-glycerol 3-phosphate | cytosol | 2.7.1.107 | CUI_RS12530 or WP_002391508.1 or WP_002391293.1 or WP_002355572.1 or WP_002372260.1 | -
DAGK160: diacylglycerol kinase (n-C16:0) | 1,2-Diacyl-sn-glycerol (dihexadecanoyl, n-C16:0) + ATP → ADP + H+ + 1,2-dihexadecanoyl-sn-glycerol 3-phosphate | cytosol | 2.7.1.107 | WP_002391508.1 or CUI_RS12530 or WP_002391293.1 or WP_002355572.1 or WP_002372260.1 | -
DAGK161: diacylglycerol kinase (n-C16:1) | 1,2-Diacyl-sn-glycerol (dihexadec-9-enoyl, n-C16:1) + ATP → ADP + H+ + 1,2-dihexadec-9-enoyl-sn-glycerol 3-phosphate | cytosol | 2.7.1.107 | WP_002372260.1 or WP_002355572.1 or WP_002391293.1 or WP_002391508.1 or CUI_RS12530 | -
DAGK181: diacylglycerol kinase (n-C18:1) | 1,2-Diacyl-sn-glycerol (dioctadec-11-enoyl, n-C18:1) + ATP → ADP + H+ + 1,2-dioctadec-11-enoyl-sn-glycerol 3-phosphate | cytosol | 2.7.1.107 | WP_002372260.1 or WP_002355572.1 or WP_002391293.1 or WP_002391508.1 or CUI_RS12530 | -
EPCTX: Ethanolamine-Phosphate Cytidylyltransferase | (2-Aminoethyl)phosphonate + CTP + H+ → CMP-2-aminoethylphosphonate + Diphosphate | cytosol | 2.7.7.14 | CUI_RS05540 | -
GPDDA1: Glycerophosphodiester Phosphodiesterase (Glycerophosphocholine) | sn-Glycero-3-phosphocholine + H2O → Choline + Glycerol 3-phosphate + H+ | cytosol | 3.1.4.2, 3.1.4.46 | WP_002363211.1 or CUI_RS15340 or CUI_RS09860 or CUI_RS06975 or WP_002364138.1 or WP_002372076.1 | -
CHOLDH: Choline dehydrogenase (NADP) | Choline + NADP+ ⇌ betaine aldehyde + H+ + NADPH | cytosol | - | CUI_RS16425 or WP_002391811.1 or WP_002365378.1 or WP_002357501.1 or CUI_RS14435 | -
CHOLK: Choline Kinase | ATP + Choline → ADP + choline phosphate(1-) + H+ | cytosol | 2.7.1.32 | WP_002364716.1 or CUI_RS14455 | -
IAPDGK: anteisopentadecanoyl-Diacylglycerol kinase | 1,2-Dianteisopentadecanoyl-sn-glycerol + ATP → ADP + H+ + 1,2-dianteisopentadecanoyl-sn-glycerol 3-phosphate (12-methyl-tetradecanoyl, anteiso-C15) | cytosol | 2.7.1.107 | CUI_RS12530 or WP_002391508.1 or WP_002391293.1 or WP_002355572.1 or WP_002372260.1 | -
IHXDGK: isohexadecanoyl-Diacylglycerol kinase | 1,2-Diisohexadecanoyl-sn-glycerol + ATP → ADP + H+ + 1,2-diisohexadecanoyl-sn-glycerol 3-phosphate (14-methyl-pentadecanoyl, iso-C16) | cytosol | 2.7.1.107 | WP_002355572.1 or WP_002372260.1 or CUI_RS12530 or WP_002391508.1 or WP_002391293.1 | -
IPDGK: isopentadecanoyl-Diacylglycerol kinase | 1,2-Diisopentadecanoyl-sn-glycerol + ATP → ADP + H+ + 1,2-diisopentadecanoyl-sn-glycerol 3-phosphate (13-methyl-tetradecanoyl, iso-C15) | cytosol | 2.7.1.107 | WP_002372260.1 or WP_002355572.1 or WP_002391293.1 or WP_002391508.1 or CUI_RS12530 | -
ITDGK: isotetradecanoyl-Diacylglycerol kinase | 1,2-Diisotetradecanoyl-sn-glycerol + ATP → ADP + H+ + 1,2-diisotetradecanoyl-sn-glycerol 3-phosphate (12-methyl-tridecanoyl, iso-C14) | cytosol | 2.7.1.107 | WP_002355572.1 or WP_002372260.1 or WP_002391508.1 or CUI_RS12530 or WP_002391293.1 | -
LPCHOL23AM: Lysolecithin 2,3-acylmutase | 2-Acyl-Sn-Glycero-3-Phosphocholine ⇌ lysophosphatidylcholine | cytosol | - | CUI_RS09815 or WP_002356936.1 or CUI_RS10245 or CUI_RS12000 | -
LPLIPAL1E120: Lysophospholipase L1 (2-acylglycerophosphoethanolamine, n-C12:0) | 1-Acyl-sn-glycero-3-phosphoethanolamine (n-C12:0) + H2O → laurate + sn-Glycero-3-phosphoethanolamine + H+ | cytosol | 3.1.1.5 | CUI_RS15605 | -
GPDDA2: Glycerophosphodiester phosphodiesterase (Glycerophosphoethanolamine) | sn-Glycero-3-phosphoethanolamine + H2O → Ethanolamine + Glycerol 3-phosphate + H+ | cytosol | 3.1.4.46 | CUI_RS06975 or CUI_RS09860 or CUI_RS15340 or WP_002363211.1 or WP_002364138.1 or WP_002372076.1 | -
LPLIPAL1E140: Lysophospholipase L1 (2-acylglycerophosphoethanolamine, n-C14:0) | 1-Acyl-sn-glycero-3-phosphoethanolamine (n-C14:0) + H2O → sn-Glycero-3-phosphoethanolamine + H+ + tetradecanoate (n-C14:0) | cytosol | 3.1.1.5 | CUI_RS15605 | -
LPLIPAL1E141: Lysophospholipase L1 (2-acylglycerophosphoethanolamine, n-C14:1) | 1-Acyl-sn-glycero-3-phosphoethanolamine (n-C14:1) + H2O → sn-Glycero-3-phosphoethanolamine + H+ + tetradecenoate (n-C14:1) | cytosol | 3.1.1.5 | CUI_RS15605 | -
LPLIPAL1E160: Lysophospholipase L1 (2-acylglycerophosphoethanolamine, n-C16:0) | 1-Acyl-sn-glycero-3-phosphoethanolamine (n-C16:0) + H2O → sn-Glycero-3-phosphoethanolamine + H+ + Hexadecanoate (n-C16:0) | cytosol | 3.1.1.5 | CUI_RS15605 | -
LPLIPAL1E161: Lysophospholipase L1 (2-acylglycerophosphoethanolamine, n-C16:1) | 1-Acyl-sn-glycero-3-phosphoethanolamine (n-C16:1) + H2O → sn-Glycero-3-phosphoethanolamine + H+ + Hexadecenoate (n-C16:1) | cytosol | 3.1.1.5 | CUI_RS15605 | -
LPLIPAL1E180: Lysophospholipase L1 (2-acylglycerophosphoethanolamine, n-C18:0) | 1-Acyl-sn-glycero-3-phosphoethanolamine (n-C18:0) + H2O → sn-Glycero-3-phosphoethanolamine + H+ + octadecanoate (n-C18:0) | cytosol | 3.1.1.5 | CUI_RS15605 | -
LPLIPAL1E181: Lysophospholipase L1 (2-acylglycerophosphoethanolamine, n-C18:1) | 1-Acyl-sn-glycero-3-phosphoethanolamine (n-C18:1) + H2O → sn-Glycero-3-phosphoethanolamine + H+ + octadecenoate (n-C18:1) | cytosol | 3.1.1.5 | CUI_RS15605 | -
LPLIPAL1G120: Lysophospholipase L1 (2-acylglycerophosphoglycerol, n-C12:0) | 1-Acyl-sn-glycero-3-phosphoglycerol (n-C12:0) + H2O → laurate + Glycerophosphoglycerol + H+ | cytosol | 3.1.1.5 | CUI_RS15605 | -
GPDDA4: Glycerophosphodiester phosphodiesterase (Glycerophosphoglycerol) | Glycerophosphoglycerol + H2O → Glycerol 3-phosphate + Glycerol + H+ | cytosol | 3.1.4.46 | CUI_RS15340 or CUI_RS06975 or CUI_RS09860 or WP_002363211.1 or WP_002372076.1 or WP_002364138.1 | -
LPLIPAL1G140: Lysophospholipase L1 (2-acylglycerophosphoglycerol, n-C14:0) | 1-Acyl-sn-glycero-3-phosphoglycerol (n-C14:0) + H2O → Glycerophosphoglycerol + H+ + tetradecanoate (n-C14:0) | cytosol | 3.1.1.5 | CUI_RS15605 | -
LPLIPAL1G141: Lysophospholipase L1 (2-acylglycerophosphoglycerol, n-C14:1) | 1-Acyl-sn-glycero-3-phosphoglycerol (n-C14:1) + H2O → Glycerophosphoglycerol + H+ + tetradecenoate (n-C14:1) | cytosol | 3.1.1.5 | CUI_RS15605 | -
LPLIPAL1G160: Lysophospholipase L1 (2-acylglycerophosphoglycerol, n-C16:0) | 1-Acyl-sn-glycero-3-phosphoglycerol (n-C16:0) + H2O → Glycerophosphoglycerol + H+ + Hexadecanoate (n-C16:0) | cytosol | 3.1.1.5 | CUI_RS15605 | -
LPLIPAL1G161: Lysophospholipase L1 (2-acylglycerophosphoglycerol, n-C16:1) | 1-Acyl-sn-glycero-3-phosphoglycerol (n-C16:1) + H2O → Glycerophosphoglycerol + H+ + Hexadecenoate (n-C16:1) | cytosol | 3.1.1.5 | CUI_RS15605 | -
LPLIPAL1G180: Lysophospholipase L1 (2-acylglycerophosphoglycerol, n-C18:0) | 1-Acyl-sn-glycero-3-phosphoglycerol (n-C18:0) + H2O → Glycerophosphoglycerol + H+ + octadecanoate (n-C18:0) | cytosol | 3.1.1.5 | CUI_RS15605 | -
LPLIPAL1G181: Lysophospholipase L1 (2-acylglycerophosphoglycerol, n-C18:1) | 1-Acyl-sn-glycero-3-phosphoglycerol (n-C18:1) + H2O → Glycerophosphoglycerol + H+ + octadecenoate (n-C18:1) | cytosol | 3.1.1.5 | CUI_RS15605 | -
LPLIPAL2A120: Lysophospholipase L2 (2-acylglycerophosphotidate, n-C12:0) | 2-dodecanoyl-sn-glycerol 3-phosphate + H2O → laurate + Glycerol 3-phosphate + 2 H+ | cytosol | 3.1.1.5 | CUI_RS15605 | -
LPLIPAL2A140: Lysophospholipase L2 (2-acylglycerophosphotidate, n-C14:0) | 2-tetradecanoyl-sn-glycerol 3-phosphate + H2O → Glycerol 3-phosphate + 2 H+ + tetradecanoate (n-C14:0) | cytosol | 3.1.1.5 | CUI_RS15605 | -
LPLIPAL2A141: Lysophospholipase L2 (2-acylglycerophosphotidate, n-C14:1) | 2-tetradec-7-enoyl-sn-glycerol 3-phosphate + H2O → Glycerol 3-phosphate + 2 H+ + tetradecenoate (n-C14:1) | cytosol | 3.1.1.5 | CUI_RS15605 | -
LPLIPAL2A160: Lysophospholipase L2 (2-acylglycerophosphotidate, n-C16:0) | 2-hexadecanoyl-sn-glycerol 3-phosphate + H2O → Glycerol 3-phosphate + 2 H+ + Hexadecanoate (n-C16:0) | cytosol | 3.1.1.5 | CUI_RS15605 | -
LPLIPAL2A161: Lysophospholipase L2 (2-acylglycerophosphotidate, n-C16:1) | 2-hexadec-9-enoyl-sn-glycerol 3-phosphate + H2O → Glycerol 3-phosphate + 2 H+ + Hexadecenoate (n-C16:1) | cytosol | 3.1.1.5 | CUI_RS15605 | -
LPLIPAL2A180: Lysophospholipase L2 (2-acylglycerophosphotidate, n-C18:0) | 2-octadecanoyl-sn-glycerol 3-phosphate + H2O → Glycerol 3-phosphate + 2 H+ + octadecanoate (n-C18:0) | cytosol | 3.1.1.5 | CUI_RS15605 | -
LPLIPAL2A181: Lysophospholipase L2 (2-acylglycerophosphotidate, n-C18:1) | 2-octadec-11-enoyl-sn-glycerol 3-phosphate + H2O → Glycerol 3-phosphate + 2 H+ + octadecenoate (n-C18:1) | cytosol | 3.1.1.5 | CUI_RS15605 | -
LPLIPAL2E120: Lysophospholipase L2 (2-acylglycerophosphoethanolamine, n-C12:0) | 2-Acyl-sn-glycero-3-phosphoethanolamine (n-C12:0) + H2O → laurate + sn-Glycero-3-phosphoethanolamine + H+ | cytosol | 3.1.1.5 | CUI_RS15605 | -
LPLIPAL2E140: Lysophospholipase L2 (2-acylglycerophosphoethanolamine, n-C14:0) | 2-Acyl-sn-glycero-3-phosphoethanolamine (n-C14:0) + H2O → sn-Glycero-3-phosphoethanolamine + H+ + tetradecanoate (n-C14:0) | cytosol | 3.1.1.5 | CUI_RS15605 | -
LPLIPAL2E141: Lysophospholipase L2 (2-acylglycerophosphoethanolamine, n-C14:1) | 2-Acyl-sn-glycero-3-phosphoethanolamine (n-C14:1) + H2O → sn-Glycero-3-phosphoethanolamine + H+ + tetradecenoate (n-C14:1) | cytosol | 3.1.1.5 | CUI_RS15605 | -
LPLIPAL2E160: Lysophospholipase L2 (2-acylglycerophosphoethanolamine, n-C16:0) | 2-Acyl-sn-glycero-3-phosphoethanolamine (n-C16:0) + H2O → sn-Glycero-3-phosphoethanolamine + H+ + Hexadecanoate (n-C16:0) | cytosol | 3.1.1.5 | CUI_RS15605 | -
LPLIPAL2E161: Lysophospholipase L2 (2-acylglycerophosphoethanolamine, n-C16:1) | 2-Acyl-sn-glycero-3-phosphoethanolamine (n-C16:1) + H2O → sn-Glycero-3-phosphoethanolamine + H+ + Hexadecenoate (n-C16:1) | cytosol | 3.1.1.5 | CUI_RS15605 | -
LPLIPAL2E180: Lysophospholipase L2 (2-acylglycerophosphoethanolamine, n-C18:0) | 2-Acyl-sn-glycero-3-phosphoethanolamine (n-C18:0) + H2O → sn-Glycero-3-phosphoethanolamine + H+ + octadecanoate (n-C18:0) | cytosol | 3.1.1.5 | CUI_RS15605 | -
LPLIPAL2E181: Lysophospholipase L2 (2-acylglycerophosphoethanolamine, n-C18:1) | 2-Acyl-sn-glycero-3-phosphoethanolamine (n-C18:1) + H2O → sn-Glycero-3-phosphoethanolamine + H+ + octadecenoate (n-C18:1) | cytosol | 3.1.1.5 | CUI_RS15605 | -
LPLIPAL2G120: Lysophospholipase L2 (2-acylglycerophosphoglycerol, n-C12:0) | 2-Acyl-sn-glycero-3-phosphoglycerol (n-C12:0) + H2O → laurate + Glycerophosphoglycerol + H+ | cytosol | 3.1.1.5 | CUI_RS15605 | -
LPLIPAL2G140: Lysophospholipase L2 (2-acylglycerophosphoglycerol, n-C14:0) | 2-Acyl-sn-glycero-3-phosphoglycerol (n-C14:0) + H2O → Glycerophosphoglycerol + H+ + tetradecanoate (n-C14:0) | cytosol | 3.1.1.5 | CUI_RS15605 | -
LPLIPAL2G141: Lysophospholipase L2 (2-acylglycerophosphoglycerol, n-C14:1) | 2-Acyl-sn-glycero-3-phosphoglycerol (n-C14:1) + H2O → Glycerophosphoglycerol + H+ + tetradecenoate (n-C14:1) | cytosol | 3.1.1.5 | CUI_RS15605 | -
LPLIPAL2G160: Lysophospholipase L2 (2-acylglycerophosphoglycerol, n-C16:0) | 2-Acyl-sn-glycero-3-phosphoglycerol (n-C16:0) + H2O → Glycerophosphoglycerol + H+ + Hexadecanoate (n-C16:0) | cytosol | 3.1.1.5 | CUI_RS15605 | -
LPLIPAL2G161: Lysophospholipase L2 (2-acylglycerophosphoglycerol, n-C16:1) | 2-Acyl-sn-glycero-3-phosphoglycerol (n-C16:1) + H2O → Glycerophosphoglycerol + H+ + Hexadecenoate (n-C16:1) | cytosol | 3.1.1.5 | CUI_RS15605 | -
LPLIPAL2G180: Lysophospholipase L2 (2-acylglycerophosphoglycerol, n-C18:0) | 2-Acyl-sn-glycero-3-phosphoglycerol (n-C18:0) + H2O → Glycerophosphoglycerol + H+ + octadecanoate (n-C18:0) | cytosol | 3.1.1.5 | CUI_RS15605 | -
LPLIPAL2G181: Lysophospholipase L2 (2-acylglycerophosphoglycerol, n-C18:1) | 2-Acyl-sn-glycero-3-phosphoglycerol (n-C18:1) + H2O → Glycerophosphoglycerol + H+ + octadecenoate (n-C18:1) | cytosol | 3.1.1.5 | CUI_RS15605 | -
PETHCT: Phosphoethanolamine Cytidyltransferase | CTP + O-phosphonatoethanaminium(1-) + H+ → CDP-ethanolamine(1-) + Diphosphate | cytosol | 2.7.7.14 | CUI_RS05540 | -
AGLPET: Alkyl Acylglycerol Phosphoethanolamine Transferase | 1-alkyl 2-acylglycerol + CDP-ethanolamine(1-) + H+ → 1-alkyl 2-acylglycerol 3-phosphoethanolamine + CMP + H2O | cytosol | - | WP_002355894.1 or CUI_RS10830 | -
DAGEAPT: CDP-ethanolamine:N-acylsphingosine ethanolaminephosphotransferase | CDP-ethanolamine(1-) + N-acylsphingosine → CMP + H+ + Ceramide phosphoethanolamine | cytosol | - | WP_002356916.1 or WP_002385799.1 | -